Pathway: Biosynthesis of unsaturated fatty acids - Aminobacter niigataensis
KEGG pathway anj01040
Organism: Aminobacter niigataensis (Prokaryotes > Bacteria > Alphaproteobacteria > Aminobacter)
Derived from the reference map by orthology, which does not show that the pathway is active here.
Class: Metabolism > Lipid metabolism

Reactions:
* Palmitoyl-CoA => Hexadecanoic acid. Palmitoyl-CoA + H2O <=> CoA + Hexadecanoic acid (R01274, EC 3.1.2.2, 3.1.2.20, 3.1.2.-). Catalysed by acyl-CoA thioesterase I: AMD1_1017; acyl-CoA thioesterase II: tesB (AMD1_1098); acyl-CoA thioesterase: yciA (AMD1_2385).
